Pathway: Carbon fixation pathways in prokaryotes - Halomonas alkalicola
KEGG pathway halw00720
Organism: Halomonas alkalicola (Prokaryotes > Bacteria > other Gammaproteobacteria > Halomonas)
Projected from a reference pathway through KEGG orthologs, so not all of it need apply to this organism.
Only part of this genome's gene assignments is listed here.
Class: Metabolism > Energy metabolism

[Phosphate acetyltransferase-acetate kinase pathway, acetyl-CoA => acetate (module M00579, complete in this genome)]
1) Acetyl-CoA <=> Acetyl phosphate. Acetyl-CoA + Orthophosphate <=> CoA + Acetyl phosphate (R00230, EC 2.3.1.8). Catalysed by phosphate acetyltransferase: B6N23_11160; phosphate acetyltransferase: pta (B6N23_05640).
2) Acetyl phosphate <=> Acetate. ATP + Acetate <=> ADP + Acetyl phosphate (R00315, EC 2.7.2.1). Catalysed by acetate kinase: B6N23_05635, B6N23_11155.

[Reductive citrate cycle (Arnon-Buchanan cycle) (module M00173, partly present)]
1) Acetyl-CoA => Pyruvate. Reaction R01196 or R10866.
2) Pyruvate => Phosphoenolpyruvate. ATP + Pyruvate + H2O <=> AMP + Phosphoenolpyruvate + Orthophosphate (R00199, EC 2.7.9.2). Catalysed by pyruvate, water dikinase: ppsA (B6N23_03335).
3) Phosphoenolpyruvate => Oxaloacetate. Orthophosphate + Oxaloacetate <=> H2O + Phosphoenolpyruvate + CO2 (R00345, EC 4.1.1.31). Catalysed by phosphoenolpyruvate carboxylase: ppc (B6N23_03460).
4) Oxaloacetate => (S)-Malate. (S)-Malate + NAD+ <=> Oxaloacetate + NADH + H+ (R00342, EC 1.1.1.37). Catalysed by malate dehydrogenase: B6N23_14360.
5) (S)-Malate <=> Fumarate. (S)-Malate <=> Fumarate + H2O (R01082, EC 4.2.1.2). Catalysed by fumarate hydratase, class I: B6N23_00950.
6) Fumarate <=> Succinate. Quinone + Succinate <=> Hydroquinone + Fumarate (R02164, EC 1.3.5.1). Catalysed by succinate dehydrogenase flavoprotein subunit: sdhA (B6N23_05075); succinate dehydrogenase iron-sulfur subunit: B6N23_05070; succinate dehydrogenase cytochrome b subunit: sdhC (B6N23_05085); succinate dehydrogenase membrane anchor subunit: sdhD (B6N23_05080); succinate dehydrogenase flavoprotein subunit: frdA (B6N23_03685); succinate dehydrogenase iron-sulfur subunit: B6N23_03690; succinate dehydrogenase subunit C: B6N23_03695; succinate dehydrogenase subunit D: frdD (B6N23_03700).
7) Succinate => Succinyl-CoA. ATP + Succinate + CoA <=> ADP + Orthophosphate + Succinyl-CoA (R00405, EC 6.2.1.5). Catalysed by succinyl-CoA synthetase alpha subunit: sucD (B6N23_05045); succinyl-CoA synthetase beta subunit: sucC (B6N23_05050).
8) Succinyl-CoA => 2-Oxoglutarate. Reaction R01197.
9) 2-Oxoglutarate => Isocitrate. Isocitrate + NADP+ <=> 2-Oxoglutarate + CO2 + NADPH + H+ (R00267, EC 1.1.1.42). Catalysed by isocitrate dehydrogenase: B6N23_04920, B6N23_06085.
10) Isocitrate => cis-Aconitate. Isocitrate <=> cis-Aconitate + H2O (R01900, EC 4.2.1.3). Catalysed by aconitate hydratase: acnA (B6N23_12145); aconitate hydratase 2 / 2-methylisocitrate dehydratase: acnB (B6N23_03315).
11) cis-Aconitate => Citrate. Citrate <=> cis-Aconitate + H2O (R01325, EC 4.2.1.3). Catalysed by aconitate hydratase: acnA; aconitate hydratase 2 / 2-methylisocitrate dehydratase: acnB.
12) Citrate => (3S)-Citryl-CoA. Reaction R01322.
13) (3S)-Citryl-CoA => Oxaloacetate + Acetyl-CoA. Reaction R00354.

[Further reactions]
* Acetyl-CoA => Malonyl-CoA. ATP + Acetyl-CoA + HCO3- <=> ADP + Orthophosphate + Malonyl-CoA (R00742, EC 6.4.1.2). Catalysed by acetyl-CoA carboxylase, biotin carboxylase subunit: accC (B6N23_16370); acetyl-CoA carboxylase carboxyl transferase subunit alpha: accA (B6N23_12280); acetyl-CoA carboxylase carboxyl transferase subunit beta: accD (B6N23_16765); acetyl-CoA carboxylase biotin carboxyl carrier protein: accB (B6N23_16375).
* Acetoacetyl-CoA => Acetyl-CoA. 2 Acetyl-CoA <=> CoA + Acetoacetyl-CoA (R00238, EC 2.3.1.9). Catalysed by acetyl-CoA C-acetyltransferase: B6N23_06095, B6N23_09100, bktB (B6N23_11005), B6N23_16120.
* Formate + Tetrahydrofolate => 10-Formyltetrahydrofolate. Tetrahydrofolate + Formate + ATP <=> ADP + Orthophosphate + 10-Formyltetrahydrofolate (R00943, EC 6.3.4.3). Catalysed by formate--tetrahydrofolate ligase: B6N23_12955.
* 10-Formyltetrahydrofolate => 5,10-Methenyltetrahydrofolate. 5,10-Methenyltetrahydrofolate + H2O <=> 10-Formyltetrahydrofolate + H+ (R01655, EC 3.5.4.9). Catalysed by methylenetetrahydrofolate dehydrogenase (NADP+) / methenyltetrahydrofolate cyclohydrolase: folD (B6N23_02435).
* 5,10-Methenyltetrahydrofolate => 5,10-Methylenetetrahydrofolate. 5,10-Methylenetetrahydrofolate + NADP+ <=> 5,10-Methenyltetrahydrofolate + NADPH (R01220, EC 1.5.1.5). Catalysed by methylenetetrahydrofolate dehydrogenase (NADP+) / methenyltetrahydrofolate cyclohydrolase: folD.
* 5,10-Methylenetetrahydrofolate => 5-Methyltetrahydrofolate. 5-Methyltetrahydrofolate + NAD+ <=> 5,10-Methylenetetrahydrofolate + NADH + H+ (R07168, EC 1.5.1.54). Catalysed by methylenetetrahydrofolate reductase (NADH): metF (B6N23_11365).
* Acetate => Acetyl-CoA. ATP + Acetate + CoA <=> AMP + Diphosphate + Acetyl-CoA (R00235, EC 6.2.1.1). Catalysed by acetyl-CoA synthetase: B6N23_16130.

[Modules complete in this genome]
* Phosphate acetyltransferase-acetate kinase pathway, acetyl-CoA => acetate (M00579)
